One subsystem of EMBL GEMs Deinococcus reticulitermitis CGMCC 1 10218, a genome-scale metabolic model of Deinococcus reticulitermitis CGMCC 1 10218: 7 reactions and 10 genes.
The model file names no subsystems; reactions are grouped by the subsystem or pathway that their identifiers have in BiGG, VMH, KEGG or MetaCyc, so a group may be only a fragment of its pathway.

- Isocitrate -> Glyoxylate + Succinate in the cytosol. Isocitrate lyase (EC 4.1.3.1), encoded by WP_092264015.1.
- Acetyl-CoA + Glyoxylate + H2O -> Coenzyme A + H+ + L-Malate in the cytosol. Malate synthase (EC 2.3.3.9), encoded by WP_092264661.1.
- L-Malate + Nicotinamide adenine dinucleotide -> CO2 + Nicotinamide adenine dinucleotide - reduced + Pyruvate in the cytosol. Malic enzyme (NAD) (EC 1.1.1.39), encoded by WP_092264768.1.
- H2O + Diphosphate -> H+ + 2 Phosphate in the cytosol. Inorganic diphosphatase (EC 3.6.1.1), encoded by WP_092264226.1 or WP_092265388.1 or WP_092265519.1 or WP_092265703.1.
- H2O + Inorganic triphosphate -> H+ + Phosphate + Diphosphate in the cytosol. Inorganic triphosphatase (EC 3.6.1.25), encoded by WP_092264226.1 or WP_092265703.1.
- CO2 + H2O + Phosphoenolpyruvate -> H+ + Oxaloacetate + Phosphate in the cytosol. Phosphoenolpyruvate carboxylase (EC 4.1.1.31), encoded by WP_092262888.1.
- ATP + Oxaloacetate -> ADP + CO2 + Phosphoenolpyruvate in the cytosol. Phosphoenolpyruvate carboxykinase (EC 4.1.1.49), encoded by WP_092263416.1 or WP_092264981.1.

Genes: WP_092264015.1, WP_092264661.1, WP_092264768.1, WP_092264226.1, WP_092265388.1, WP_092265519.1, WP_092265703.1, WP_092262888.1, WP_092263416.1, WP_092264981.1

Subsystem: Anaplerotic Reactions